# Dioxin degradation - Thiothrix litoralis
KEGG pathway tlo00621
Organism: Thiothrix litoralis (Prokaryotes > Bacteria > other Gammaproteobacteria > Thiothrix)
Projected from a reference pathway through KEGG orthologs, so not all of it need apply to this organism.
Class: Metabolism > Xenobiotics biodegradation and metabolism

Dioxins and dioxin-like compounds, including PCDDs, PCDFs and PCBs, are persistent organic pollutants (POPs) that are resistant to environmental degradation. However, POPs can be degraded by certain microorganisms with acquisition of a novel set of enzymes, such as biphenyl degradation by Paraburkholderia xenovorans LB400 involving four novel enzymes encoded in operon-like structures. DDT, another POP, and carbazol are also known to be degraded in similar pathways.

## Reactions
  4-Hydroxy-2-oxopentanoate => Pyruvate + Acetaldehyde. Acetaldehyde + Pyruvate <=> 4-Hydroxy-2-oxopentanoate (R00750, EC 4.1.3.39). Catalysed by 4-hydroxy 2-oxovalerate aldolase: J9253_15850.
  2-Hydroxymuconate <=> gamma-Oxalocrotonate (R03966, EC 5.3.2.6). Catalysed by 4-oxalocrotonate tautomerase: J9253_12330.

## Compounds on the reference map, across all species
Pyruvate; Acetyl-CoA; Acetaldehyde; Catechol; Anthranilate; Benzoate; 2-Hydroxy-2,4-pentadienoate; Salicylate; 2-Hydroxy-6-oxo-6-phenylhexa-2,4-dienoate; 4-Chlorobenzoate; 2-Hydroxymuconate; Biphenyl-2,3-diol; 4-Chlorophenylacetate; gamma-Oxalocrotonate; 2,2',3-Trihydroxybiphenyl; 4-Hydroxy-2-oxopentanoate; 1,1-Dichloro-2,2-bis(4-chlorophenyl)ethylene; DDT; 4-Chlorobiphenyl; cis-2,3-Dihydro-2,3-dihydroxy-4'-chlorobiphenyl; 2,3-Dihydroxy-4'-chlorobiphenyl; 2-Hydroxy-6-oxo-6-(4'-chlorophenyl)-hexa-2,4-dienoate; Biphenyl; cis-2,3-Dihydro-2,3-dihydroxybiphenyl; 1,1-Dichloro-2-(dihydroxy-4'-chlorophenyl)-2-(4'-chlorophenyl)ethylene; 6-Oxo-2-hydroxy-7-(4'-chlorophenyl)-3,8,8-trichloroocta-2E,4E,7E-trienoate; 2-(4'-Chlorophenyl)-3,3-dichloropropenoate; 2,3,7,8-Tetrachlorodibenzodioxin; Dibenzofuran; 2-Hydroxy-6-oxo-6-(2-hydroxyphenyl)-hexa-2,4-dienoate; Dibenzo-p-dioxin; 2,2',3-Trihydroxydiphenylether; 2-Hydroxy-6-oxo-6-(2-hydroxyphenoxy)-hexa-2,4-dienoate; Carbazole; 2'-Aminobiphenyl-2,3-diol; 2-Hydroxy-6-oxo-(2'-aminophenyl)-hexa-2,4-dienoate; 3,4,3',4'-Tetrachlorobiphenyl; 2-Hydroxy-3-chloropenta-2,4-dienoate; 3,3',4,4',5-Pentachlorobiphenyl; 1,2,3,7,8-Pentachlorodibenzodioxin; 1,2,3,4,7,8-Hexachlorodibenzodioxin; 1,2,3,6,7,8-Hexachlorodibenzodioxin; 1,2,3,7,8,9-Hexachlorodibenzodioxin; 1,2,3,4,6,7,8-Heptachlorodibenzodioxin; 2,3,7,8-Tetrachlorodibenzofuran; 1,2,3,7,8-Pentachlorodibenzofuran; 2,3,4,7,8-Pentachlorodibenzofuran; 1,2,3,4,7,8-Hexachlorodibenzofuran; 1,2,3,7,8,9-Hexachlorodibenzofuran; 1,2,3,6,7,8-Hexachlorodibenzofuran; 2,3,4,6,7,8-Hexachlorodibenzofuran; 1,2,3,4,6,7,8-Heptachlorodibenzofuran; 1,2,3,4,7,8,9-Heptachlorodibenzofuran; 1,2,3,4,6,7,8,9-Octachlorodibenzofuran; 3,4,4',5-Tetrachlorobiphenyl; 3,4,5,3',4',5'-Hexachlorobiphenyl; 2,3,4,3',4'-Pentachlorobiphenyl; 2,3,4,4',5-Pentachlorobiphenyl; 2,3',4,4',5-Pentachlorobiphenyl; 2,3',4,4',5'-Pentachlorobiphenyl; 2,3,3',4,4',5-Hexachlorobiphenyl; 2,3,3',4,4',5'-Hexachlorobiphenyl; 2,3',4,4',5,5'-Hexachlorobiphenyl; 2,3,3',4,4',5,5'-Heptachlorobiphenyl; 1,2,3,4,6,7,8,9-Octachlorodibenzo-p-dioxin; cis-3-[2,2-Dichloro-1-(4-chlorophenyl)vinyl]-6-chlorocyclohexa-3,5-diene-1,2-diol

## Related pathways
  Citrate cycle (TCA cycle); Tyrosine metabolism; Benzoate degradation; Pyruvate metabolism
